6-hydroxymethyl-dihydropterin diphosphate biosynthesis I

Organism: Cicer arietinum ICC4958
Source: Carietinum_icc4958Cyc enzyme list, placed on PMN pathways by enzyme name (computationally predicted pathway/genome database)

Identifier: PWY-6147
Pathway class: 6-Hydroxymethyl-Dihydropterin Diphosphate Biosynthesis
Evidence in the reference record: experimental

Summary (from the reference record of this pathway):
6-hydroxymethyl-dihydropterin diphosphate is the pterin precursor for the biosynthesis of several important cofactors, including tetrahydrofolate, methanopterin and sarcinapterin. This pterin is synthesized from GTP in a pathway that starts with GTP cyclohydrolase I, which converts GTP into 7,8-dihydroneopterin triphosphate. The triphosphate motif is removed by process that is still not completely understood, and the resulting 7,8-dihydro-D-neopterin is converted to 6-hydroxymethyl-7,8-dihydropterin by dihydroneopterin aldolase (FolB). In plants the pterin moiety is formed from GTP in the cytosol.

Reaction steps:
1. GTP + H2O => H+ + formate + 7,8-dihydroneopterin 3'-triphosphate (EC 3.5.4.16; GTP-CYCLOHYDRO-I-RXN)
   enzyme: GTP cyclohydrolase I, encoded by Ca_19167, Ca_05515
2. 7,8-dihydroneopterin 3'-triphosphate + H2O => H+ + 7,8-dihydroneopterin 3'-phosphate + diphosphate (EC 3.6.1.67; H2NEOPTERINP3PYROPHOSPHOHYDRO-RXN)
   enzyme: dihydroneopterin triphosphate diphosphatase, encoded by Ca_04051, Ca_30061
3. 7,8-dihydroneopterin 3'-phosphate + H2O => D-erythro-7,8-dihydroneopterin + phosphate (EC 3.6.1; DIHYDRONEOPTERIN-MONO-P-DEPHOS-RXN)
   no enzyme is linked to this step in the database
4. D-erythro-7,8-dihydroneopterin => glycolaldehyde + 6-(hydroxymethyl)-7,8-dihydropterin (EC 4.1.2.25; H2NEOPTERINALDOL-RXN)
   enzyme: dihydroneopterin aldolase, encoded by Ca_07919
5. 6-(hydroxymethyl)-7,8-dihydropterin + ATP => H+ + (7,8-dihydropterin-6-yl)methyl diphosphate + AMP (EC 2.7.6.3; H2PTERIDINEPYROPHOSPHOKIN-RXN)
   enzyme: 2-amino-4-hydroxy-6-hydroxymethyldihydropteridine diphosphokinase, encoded by Ca_24618, Ca_03872

Genes (7): Ca_19167, Ca_05515, Ca_04051, Ca_30061, Ca_07919, Ca_24618, Ca_03872
